# Efferocytosis - Catellatospora sp. IY07-71
KEGG pathway cati04148
Organism: Catellatospora sp. IY07-71 (Prokaryotes > Bacteria > Actinomycetota > Catellatospora)
Derived from the reference map by orthology, which does not show that the pathway is active here.
Class: Cellular Processes > Transport and catabolism

Genes:
- CS0771_50120: hypothetical protein [K01476; EC 3.5.3.1]
- CS0771_52460: hypothetical protein [K01476; EC 3.5.3.1]
- argI2 (CS0771_22090): arginase [K01476; EC 3.5.3.1]
- CS0771_35110: ornithine decarboxylase [K01581; EC 4.1.1.17]
